Organism: Gordonia namibiensis NBRC 108229. Proteins placed by automatic annotation (unreviewed entries).

Sub-pathway: menaquinol from 1,4-dihydroxy-2-naphthoate
Step 1 of 2: 1,4-dihydroxy-2-naphthoate polyprenyltransferase (EC 2.5.1.74). Genes: menA (GONAM_06_00960, K6WYV2)
  an all-trans-polyprenyl diphosphate + 1,4-dihydroxy-2-naphthoate + H(+) = a 2-demethylmenaquinol + CO2 + diphosphate [RHEA:26478]
Step 2 of 2: demethylmenaquinone methyltransferase (EC 2.1.1.163). Genes: menG (GONAM_06_00690, K6XJE5)
  a 2-demethylmenaquinol + S-adenosyl-L-methionine = a menaquinol + S-adenosyl-L-homocysteine + H(+) [RHEA:42640]

Not placed at a step:
Member: o-succinylbenzoate synthase (EC 4.2.1.113). Genes: menC (GONAM_11_00520, K6X671)
  (1R,6R)-6-hydroxy-2-succinyl-cyclohexa-2,4-diene-1-carboxylate = 2-succinylbenzoate + H2O [RHEA:10196]
Member: 2-succinyl-5-enolpyruvyl-6-hydroxy-3-cyclohexene-1-carboxylic-acid synthase (EC 2.2.1.9). Genes: menD (GONAM_06_00730, K6VRW9)
  isochorismate + 2-oxoglutarate + H(+) = 5-enolpyruvoyl-6-hydroxy-2-succinyl-cyclohex-3-ene-1-carboxylate + CO2 [RHEA:25593]
Member: 1,4-dihydroxy-2-naphthoyl-CoA synthase (EC 4.1.3.36). Genes: menB (GONAM_06_00840, K6XJF3), menB (GONAM_27_00330, K6XRM4)
  2-succinylbenzoyl-CoA + H(+) = 1,4-dihydroxy-2-naphthoyl-CoA + H2O [RHEA:26562]

Pathway: menaquinone biosynthesis (quinol/quinone metabolism) in Gordonia namibiensis NBRC 108229.
